Organism: Solanum tuberosum
Source: MapMan bin assignment (Mercator4 v7, UniTato)

Genes assigned to this bin (9):
Soltu.DM.07G002630, Soltu.DM.05G023280, Soltu.DM.12G027830, Soltu.DM.02G022470, Soltu.DM.01G025330, Soltu.DM.06G000330, Soltu.DM.04G037820, Soltu.DM.02G005080, Soltu.DM.06G019780

MapMan bin: 14 > 5 > 10 > 5
Identifier: 14.5.10.5
Parent bin: RNA biosynthesis > DNA-binding transcriptional regulation > undefined DNA-binding domain
